Glycerol degradation via glycerol kinase pathway in Gordonia rhizosphera NBRC 16068

Class: Polyol metabolism. Proteins placed by automatic annotation (unreviewed entries).

Sub-pathway: sn-glycerol 3-phosphate from glycerol
Step 1 of 1: glycerol kinase (EC 2.7.1.30). Genes: glpK (GORHZ_018_00310, K6VNC1)
  glycerol + ATP = sn-glycerol 3-phosphate + ADP + H(+) [RHEA:21644]
